A KEGG organism pathway
Organism: Pogoniulus pusillus (red-fronted tinkerbird) (Eukaryotes > Animals > Birds > other Telluraves)
Projected from a reference pathway through KEGG orthologs, so not all of it need apply to this organism.
Only part of this genome's gene assignments is listed here.

Genes:
* PIKFYVE (135185138): 1-phosphatidylinositol-3-phosphate 5-kinase [K00921; EC 2.7.1.150]
* LIPA (135176100): lysosomal acid lipase/cholesteryl ester hydrolase [K01052; EC 3.1.1.13]
* 135176489: lysosomal acid lipase/cholesteryl ester hydrolase [K01052; EC 3.1.1.13]
* PPT1 (135190990): palmitoyl-protein thioesterase [K01074; EC 3.1.2.22]
* NAGPA (135180597): N-acetylglucosamine-1-phosphodiester alpha-N-acetylglucosaminidase [K01125; EC 3.1.4.45]
* GALNS (135184402): N-acetylgalactosamine-6-sulfatase [K01132; EC 3.1.6.4]
* ARSA (135174779): arylsulfatase A [K01134; EC 3.1.6.8]
* ARSB (135173430): arylsulfatase B [K01135; EC 3.1.6.12]
* IDS (135184083): iduronate 2-sulfatase [K01136; EC 3.1.6.13]
* GNS (135174642): N-acetylglucosamine-6-sulfatase [K01137; EC 3.1.6.14]
* DNASE2B (135177893): deoxyribonuclease II [K01158; EC 3.1.22.1]
* NEU1 (135173987): sialidase-1 [K01186; EC 3.2.1.18]
* GLA (135184136): alpha-galactosidase [K01189; EC 3.2.1.22]
* MANBA (135177987): beta-mannosidase [K01192; EC 3.2.1.25]
* GUSB (135187242): beta-glucuronidase [K01195; EC 3.2.1.31]
* 135175058: hyaluronidase-1-like [K01197; EC 3.2.1.35]
* 135182216: hyaluronidase-1-like [K01197; EC 3.2.1.35]
* 135182491: hyaluronidase-3-like isoform X1 [K01197; EC 3.2.1.35]
* GALC (135179431): galactosylceramidase [K01202; EC 3.2.1.46]
* NAGA (135181767): alpha-N-acetylgalactosaminidase [K01204; EC 3.2.1.49]
* NAGLU (135191733): alpha-N-acetylglucosaminidase [K01205; EC 3.2.1.50]
* FUCA2 (135189142): alpha-L-fucosidase [K01206; EC 3.2.1.51]
* FUCA1 (135190742): alpha-L-fucosidase [K01206; EC 3.2.1.51]
* IDUA (135193248): L-iduronidase [K01217; EC 3.2.1.76]
* CTSC (135189383): cathepsin C [K01275; EC 3.4.14.1]
* TPP1 (135175793): tripeptidyl-peptidase I [K01279; EC 3.4.14.9]
* 135192110: cathepsin G [K01319; EC 3.4.21.20]
* CTSB (135177043): cathepsin B [K01363; EC 3.4.22.1]
* 135192309: cathepsin L [K01365; EC 3.4.22.15]
* CTSL (135193097): cathepsin L [K01365; EC 3.4.22.15]
* CTSH (135183043): cathepsin H [K01366; EC 3.4.22.16]
* LGMN (135174938): legumain [K01369; EC 3.4.22.34]
* CTSK (135192555): cathepsin K [K01371; EC 3.4.22.38]
* CTSD (135185939): cathepsin D [K01379; EC 3.4.23.5]
* 135187367: cathepsin E [K01382; EC 3.4.23.34]
* CTSE (135191317): cathepsin E [K01382; EC 3.4.23.34]
* AGA (135178222): N4-(beta-N-acetylglucosaminyl)-L-asparaginase [K01444; EC 3.5.1.26]
* SGSH (135179226): N-sulfoglucosamine sulfohydrolase [K01565; EC 3.10.1.1]
* ATP6V1H (135189750): V-type H+-transporting ATPase subunit H [K02144]
* ATP6V1A (135175183): V-type H+-transporting ATPase subunit A [K02145; EC 7.1.2.2]
* 135192792: V-type H+-transporting ATPase subunit A [K02145; EC 7.1.2.2]
* ATP6V0D2 (135181089): V-type H+-transporting ATPase subunit d [K02146]
* ATP6V0D1 (135184623): V-type H+-transporting ATPase subunit d [K02146]
* ATP6V1B1 (135179747): V-type H+-transporting ATPase subunit B [K02147]
* ATP6V1B2 (135192379): V-type H+-transporting ATPase subunit B [K02147]
* ATP6V1C2 (135176884): V-type H+-transporting ATPase subunit C [K02148]
* ATP6V1C1 (135181163): V-type H+-transporting ATPase subunit C [K02148]
* ATP6V1D (135175653): V-type H+-transporting ATPase subunit D [K02149]
* ATP6V1E1 (135182036): V-type H+-transporting ATPase subunit E [K02150]
* ATP6V1F (135175004): V-type H+-transporting ATPase subunit F [K02151]
* ATP6V1G3 (135177836): V-type H+-transporting ATPase subunit G [K02152]
* ATP6V1G1 (135190182): V-type H+-transporting ATPase subunit G [K02152]
* 135176041: V-type H+-transporting ATPase subunit e [K02153]
* ATP6V0E1 (135185250): V-type H+-transporting ATPase subunit e [K02153]
* ATP6V0A4 (135181942): V-type H+-transporting ATPase subunit a [K02154]
* TCIRG1 (135185997): V-type H+-transporting ATPase subunit a [K02154]
* ATP6V0A2 (135188991): V-type H+-transporting ATPase subunit a [K02154]
* ATP6V0A1 (135191729): V-type H+-transporting ATPase subunit a [K02154]
* ATP6V0C (135180577): V-type H+-transporting ATPase 16kDa proteolipid subunit [K02155]
* ATP6V0B (135177576): V-type H+-transporting ATPase 21kDa proteolipid subunit [K03661]
* ATP6AP1 (135174650): V-type H+-transporting ATPase S1 subunit [K03662]
* LAMTOR3 (135177977): ragulator complex protein LAMTOR3 [K04370]
* CLTA (135173333): clathrin light chain A [K04644]
* CLTB (135185292): clathrin light chain B [K04645]
* CLTC (135187588): clathrin heavy chain [K04646]
* CLTCL1 (135188942): clathrin heavy chain [K04646]
* MCOLN2 (135177630): mucolipin 2 [K04993]
* CLCN7 (135180652): chloride channel 7 [K05016]
* TLR3 (135178259): toll-like receptor 3 [K05401]
* 135175603: toll-like receptor 7 [K05404]
* ABCA5 (135179183): ATP-binding cassette, subfamily A (ABC1), member 5 [K05648]
* PLA2G15 (135184552): lysophospholipase III [K06129; EC 3.1.1.5]
* LAMP1 (135175500): lysosomal-associated membrane protein 1/2 [K06528]
* LAMP2 (135184034): lysosomal-associated membrane protein 1/2 [K06528]
* CD164 (135189604): CD164 antigen [K06546]
* LAMP3 (135187094): lysosomal-associated membrane protein 3 [K06562]
* IGF2R (135183267): insulin-like growth factor 2 receptor [K06564]
* MTOR (135190568): serine/threonine-protein kinase mTOR [K07203; EC 2.7.11.1]
* RPTOR (135179219): regulatory associated protein of mTOR [K07204]
* RAB7A (135182553): Ras-related protein Rab-7A [K07897; EC 3.6.5.2]
* 135174812: ADP-ribosylation factor-like protein 8 [K07955]
* ARL8B (135182274): ADP-ribosylation factor-like protein 8 [K07955]
* ARL8A (135191512): ADP-ribosylation factor-like protein 8 [K07955]
* SLC2A6 (135190082): MFS transporter, SP family, solute carrier family 2 (facilitated glucose transporter), member 6 [K08144]
* GNPTAB (135181935): UDP-N-acetylglucosamine-lysosomal-enzyme [K08239; EC 2.7.8.17]
* MLST8 (135180743): target of rapamycin complex subunit LST8 [K08266]
* BLOC1S4 (135178826): biogenesis of lysosome-related organelles complex 1 subunit 4 [K08366]
* STX17 (135178821): syntaxin 17 [K08491]
* SNAP29 (135188806): synaptosomal-associated protein 29 [K08509]
* VAMP8 (135192406): vesicle-associated membrane protein 8 [K08512]
* VAMP7 (135183938): vesicle-associated membrane protein 7 [K08515]
* CTSZ (135188490): cathepsin X [K08568; EC 3.4.18.1]
* MITF (135182307): microphthalmia-associated transcription factor [K09455]
* GNPTG (135180995): N-acetylglucosamine-1-phosphate transferase, gamma subunit [K10087]
* M6PR (135175393): cation-dependent mannose-6-phosphate receptor [K10089]
* HGSNAT (135178052): heparan-alpha-glucosaminide N-acetyltransferase [K10532; EC 2.3.1.78]
* TELO2 (135180695): telomere length regulation protein [K11137]
* AP2A2 (135185927): AP-2 complex subunit alpha [K11824]
* AP2B1 (135187762): AP-2 complex subunit beta-1 [K11825]
* AP2M1 (135187186): AP-2 complex subunit mu-1 [K11826]
* SLC17A5 (135186497): MFS transporter, ACS family, solute carrier family 17 (sodium-dependent inorganic phosphate cotransporter), member 5 [K12301]
* ENTPD4 (135192440): ectonucleoside triphosphate diphosphohydrolase 4 [K12305; EC 3.6.1.6]
* MFSD8 (135178765): MFS transporter, DHA1 family, ceroid-lipofuscinosis neuronal protein 7 [K12307]
* GLB1 (135189360): beta-galactosidase [K12309; EC 3.2.1.23]
* CTBS (135177628): di-N-acetylchitobiase [K12310; EC 3.2.1.-]
* MAN2B1 (135174057): lysosomal alpha-mannosidase [K12311; EC 3.2.1.24]
* GAA (135179223): lysosomal alpha-glucosidase [K12316; EC 3.2.1.20]
* 135180875: lysosomal alpha-glucosidase [K12316; EC 3.2.1.20]
* SLC11A1 (135188298): natural resistance-associated macrophage protein 1 [K12347]
* ASAH1 (135178265): acid ceramidase [K12348; EC 3.5.1.23]
* SMPD1 (135175798): sphingomyelin phosphodiesterase [K12350; EC 3.1.4.12]
* CLN6 (135182713): ceroid-lipofuscinosis neuronal protein 6 [K12359]
* CLN8 (135176681): ceroid-lipofuscinosis neuronal protein 8 [K12360]
* HEXB (135173692): hexosaminidase [K12373; EC 3.2.1.52]
* HEXA (135182779): hexosaminidase [K12373; EC 3.2.1.52]
* GM2A (135185354): ganglioside GM2 activator [K12383]
* SCARB2 (135178656): lysosome membrane protein 2 [K12384]
* CTNS (135187757): cystinosin [K12386]
* LAPTM4A (135176924): lysosomal-associated transmembrane protein [K12387]
* LAPTM4B (135181491): lysosomal-associated transmembrane protein [K12387]
* LAPTM5 (135190788): lysosomal-associated transmembrane protein [K12387]
* SORT1 (135191359): sortilin [K12388]
* CLN5 (135191478): ceroid-lipofuscinosis neuronal protein 5 [K12390]
* AP1G1 (135184448): AP-1 complex subunit gamma-1 [K12391]
* AP1B1 (135188694): AP-1 complex subunit beta-1 [K12392]
* AP1M1 (135192292): AP-1 complex subunit mu [K12393]
* AP1S2 (135179941): AP-1 complex subunit sigma 1/2 [K12394]
* AP1S3 (135180278): AP-1 complex subunit sigma-3 [K12395]
* AP3D1 (135192178): AP-3 complex subunit delta [K12396]
* AP3B2 (135182763): AP-3 complex subunit beta [K12397]
* AP3B1 (135193046): AP-3 complex subunit beta [K12397]
* AP3S2 (135183065): AP-3 complex subunit sigma [K12399]
* AP3S1 (135193117): AP-3 complex subunit sigma [K12399]
* AP4E1 (135182961): AP-4 complex subunit epsilon-1 [K12400]
* AP4B1 (135191575): AP-4 complex subunit beta-1 [K12401]
* AP4M1 (135173866): AP-4 complex subunit mu-1 [K12402]
* AP4S1 (135177992): AP-4 complex subunit sigma-1 [K12403]
* GGA3 (135179344): ADP-ribosylation factor-binding protein GGA [K12404]
* GGA2 (135180669): ADP-ribosylation factor-binding protein GGA [K12404]
* GGA1 (135181857): ADP-ribosylation factor-binding protein GGA [K12404]
* CTSA (135188519): cathepsin A (carboxypeptidase C) [K13289; EC 3.4.16.5]
* NPC2 (135178619): Niemann-Pick C2 protein [K13443]
* TPCN2 (135185880): two pore calcium channel protein 2 [K14077]
* 135185358: solute carrier family 36 (proton-coupled amino acid transporter) [K14209]
* SLC36A4 (135189506): solute carrier family 36 (proton-coupled amino acid transporter) [K14209]
* ACP2 (135176209): lysosomal acid phosphatase [K14410; EC 3.1.3.2]
* SLC15A3 (135186369): solute carrier family 15 (peptide/histidine transporter), member 3/4 [K14638]
* SLC15A4 (135188706): solute carrier family 15 (peptide/histidine transporter), member 3/4 [K14638]
* SLC38A9 (135173220): solute carrier family 38 (sodium-coupled neutral amino acid transporter), member 9 [K14995]
* SLC29A3 (135176216): solute carrier family 29 (equilibrative nucleoside transporter), member 1/2/3 [K15014]
* SLC29A1 (135183615): solute carrier family 29 (equilibrative nucleoside transporter), member 1/2/3 [K15014]
* 135174044: proline-rich AKT1 substrate 1 [K16184]
* 135183945: Ras-related GTP-binding protein A/B [K16185]
* RRAGD (135189275): Ras-related GTP-binding protein C/D [K16186]
* RRAGC (135190844): Ras-related GTP-binding protein C/D [K16186]
* BLOC1S2 (135176127): biogenesis of lysosome-related organelles complex 1 subunit 2 [K16750]
* TPCN1 (135189045): two pore calcium channel protein 1 [K16896]
* VPS26A (135176230): vacuolar protein sorting-associated protein 26A/B [K18466]
* VPS26B (135191228): vacuolar protein sorting-associated protein 26A/B [K18466]
* VPS29 (135189061): vacuolar protein sorting-associated protein 29 [K18467]
* VPS35 (135184482): vacuolar protein sorting-associated protein 35 [K18468]
* AP5Z1 (135180846): AP-5 complex subunit zeta-1 [K19025]
* SPG11 (135183048): spatacsin [K19026]
* ZFYVE26 (135175610): zinc finger FYVE domain-containing protein 26 [K19027]
* LITAF (135180522): lipopolysaccharide-induced tumor necrosis factor-alpha factor [K19363]
* VPS13A (135173611): vacuolar protein sorting-associated protein 13A/C [K19525]
* VPS13C (135182876): vacuolar protein sorting-associated protein 13A/C [K19525]
* SNAPIN (135192559): SNARE-associated protein Snapin [K20002]
* OSBPL2 (135188212): oxysterol-binding protein-related protein 1/2 [K20174]
* OSBPL1A (135189970): oxysterol-binding protein-related protein 1/2 [K20174]
* VPS11 (135191147): vacuolar protein sorting-associated protein 11 [K20179]
* VPS16 (135179443): vacuolar protein sorting-associated protein 16 [K20180]
* VPS18 (135176648): vacuolar protein sorting-associated protein 18 [K20181]
* VPS33A (135188624): vacuolar protein sorting-associated protein 33A [K20182]
* VPS39 (135176896): Vam6/Vps39-like protein vacuolar protein sorting-associated protein 39 [K20183]
* VPS41 (135189340): vacuolar protein sorting-associated protein 41 [K20184]
* BLOC1S6 (135182994): biogenesis of lysosome-related organelles complex 1 subunit 6 [K20188]
* DTNBP1 (135184841): dysbindin [K20189]
* LAMTOR1 (135175818): ragulator complex protein LAMTOR1 [K20397]
* LAMTOR2 (135178439): ragulator complex protein LAMTOR2 [K20398]
* DEPTOR (135181219): DEP domain-containing mTOR-interacting protein [K20402]
* 135188569: DEP domain-containing mTOR-interacting protein [K20402]
* TTI1 (135188514): TELO2-interacting protein 1 [K20403]
* OSBP (135186047): oxysterol-binding protein 1 [K20456]
* OSBPL6 (135185356): oxysterol-binding protein-related protein 3/6/7 [K20463]
* OSBPL3 (135188069): oxysterol-binding protein-related protein 3/6/7 [K20463]
* OSBPL7 (135191876): oxysterol-binding protein-related protein 3/6/7 [K20463]
* OSBPL5 (135185959): oxysterol-binding protein-related protein 5 [K20464]
* KXD1 (135192156): KxDL motif-containing protein 1 [K20818]
* BORCS5 (135174762): BLOC-1 related complex subunit 5 [K20819]
* BORCS6 (135189149): BLOC-1 related complex subunit 6 [K20820]
* BORCS7 (135175979): BLOC-1 related complex subunit 7 [K20821]
* BORCS8 (135192231): BLOC-1 related complex subunit 8 [K20822]
* FIG4 (135189660): phosphatidylinositol 3,5-bisphosphate 5-phosphatase [K22913; EC 3.1.3.-]
* PLEKHM1 (135191908): pleckstrin homology domain-containing family M member 1 [K23282]
* OSTM1 (135189620): osteopetrosis-associated transmembrane protein 1 (chloride channel 7 beta subunit) [K23863]
* DMXL1 (135173640): rabconnectin-3a [K24155]
* DMXL2 (135182963): rabconnectin-3a [K24155]
* ROGDI (135180706): protein rogdi [K24628]
* TMEM175 (135173420): TMEM175 potassium channel family protein [K24915]
* NCOA7 (135189669): nuclear receptor coactivator 7 [K25442]
* GPR155 (135185619): lysosomal cholesterol signaling protein [K28455]

This pathway is Lysosome - Pogoniulus pusillus (red-fronted tinkerbird).
KEGG pathway ppus04142
Class: Cellular Processes > Transport and catabolism

Lysosomes are membrane-delimited organelles in animal cells serving as the cell's main digestive compartment to which all sorts of macromolecules are delivered for degradation. They contain more than 40 hydrolases in an acidic environment (pH of about 5). After synthesis in the ER, lysosomal enzymes are decorated with mannose-6-phosphate residues, which are recognized by mannose-6-phosphate receptors in the trans-Golgi network. They are packaged into clathrin-coated vesicles and are transported to late endosomes. Substances for digestion are acquired by the lysosomes via a series of processes including endocytosis, phagocytosis, and autophagy.
